MapMan bin: Amino acid metabolism > biosynthesis > pyruvate family
Species: Coffea canephora
Database: MapMan bin assignment (PLAZA 5.0)
Identifier: 4.1.3
Parent bin: Amino acid metabolism > biosynthesis
Child terms with annotated genes: Amino acid metabolism > biosynthesis > pyruvate family > alanine (1); Amino acid metabolism > biosynthesis > pyruvate family > pyruvate-derived amino acids (12)

Amino acid metabolism > biosynthesis > pyruvate family > alanine (1):
Cc04_g00730

Amino acid metabolism > biosynthesis > pyruvate family > pyruvate-derived amino acids (12):
Cc03_g07310, Cc03_g15310, Cc09_g04290, Cc08_g12220, Cc04_g12930, Cc07_g07510, Cc10_g00510, Cc02_g25590, Cc03_g06410, Cc05_g08250, Cc10_g07820, Cc11_g03270
